Gut microbiome atlas model msp_0869: Reactions with no subsystem (part 2 of 2)
Organism: unclassified Acidaminococcaceae (metagenomic species pangenome msp_0869)
391 reactions.

- H2O + two disacharide linked murein units, pentapeptide crosslinked tetrapeptide (A2pm->D-ala) (middle of chain) <-> two linked disacharide pentapeptide and tetrapeptide murein units (uncrosslinked, middle of chain) in the cytosol. murein D,D-endopeptidase (murein5px4p) (periplasm), no gene assigned.
- H2O + 5'-Ribonucleotide -> Phosphate + H+ + Ribonucleoside in the cytosol. 5'-ribonucleotide phosphohydrolase (EC 3.1.3.5), no gene assigned.
- ATP + CoA + H+ + fa1 -> PPi + AMP + fa1coa in the cytosol. FACOAL140(ISO) (EC 6.2.1.3), no gene assigned.
- Glycerol-3-phosphate + fa1coa -> CoA + 1-isotetradecanoyl-sn-glycerol 3-phosphate in the cytosol. isotetradecanoyl-glycerol-3-phosphate O-acyltransferase (EC 2.3.1.15), no gene assigned.
- fa1coa + 1-isotetradecanoyl-sn-glycerol 3-phosphate -> CoA + 1,2-diisotetradecanoyl-sn-glycerol 3-phosphate in the cytosol. isotetradecanoyl-1-acylglycerol-3-phosphate O-acyltransferase (EC 2.3.1.51), no gene assigned.
- ATP + CoA + H+ + fa4 -> PPi + AMP + fa4coa in the cytosol. FACOAL150(anteiso) (EC 6.2.1.3), no gene assigned.
- Glycerol-3-phosphate + fa4coa -> CoA + 1-anteisopentadecanoyl-sn-glycerol 3-phosphate in the cytosol. anteisopentadecanoyl-glycerol-3-phosphate O-acyltransferase (EC 2.3.1.15), no gene assigned.
- fa4coa + 1-anteisopentadecanoyl-sn-glycerol 3-phosphate -> CoA + 1,2-dianteisopentadecanoyl-sn-glycerol 3-phosphate in the cytosol. anteisopentadecanoyl-1-acylglycerol-3-phosphate O-acyltransferase (EC 2.3.1.51), no gene assigned.
- ATP + CoA + H+ + fa3 -> PPi + AMP + fa3coa in the cytosol. FACOAL150(ISO) (EC 6.2.1.3), no gene assigned.
- Glycerol-3-phosphate + fa3coa -> CoA + 1-isopentadecanoyl-sn-glycerol 3-phosphate in the cytosol. isopentadecanoyl-glycerol-3-phosphate O-acyltransferase (EC 2.3.1.15), no gene assigned.
- fa3coa + 1-isopentadecanoyl-sn-glycerol 3-phosphate -> CoA + 1,2-diisopentadecanoyl-sn-glycerol 3-phosphate in the cytosol. isopentadecanoyl-1-acylglycerol-3-phosphate O-acyltransferase (EC 2.3.1.51), no gene assigned.
- ATP + CoA + H+ + fa6 -> PPi + AMP + fa6coa in the cytosol. FACOAL160(ISO) (EC 6.2.1.3), no gene assigned.
- Glycerol-3-phosphate + fa6coa -> CoA + 1-isohexadecanoyl-sn-glycerol 3-phosphate in the cytosol. isohexadecanoyl-glycerol-3-phosphate O-acyltransferase (EC 2.3.1.15), no gene assigned.
- fa6coa + 1-isohexadecanoyl-sn-glycerol 3-phosphate -> CoA + 1,2-diisohexadecanoyl-sn-glycerol 3-phosphate in the cytosol. isohexadecanoyl-1-acylglycerol-3-phosphate O-acyltransferase (EC 2.3.1.51), no gene assigned.
- ATP + CoA + H+ + fa12 -> PPi + AMP + fa12coa in the cytosol. FACOAL170(anteiso) (EC 6.2.1.3), no gene assigned.
- Glycerol-3-phosphate + fa12coa -> CoA + 1-anteisoheptadecanoyl-sn-glycerol 3-phosphate in the cytosol. anteisoheptadecanoyl-glycerol-3-phosphate O-acyltransferase (EC 2.3.1.15), no gene assigned.
- fa12coa + 1-anteisoheptadecanoyl-sn-glycerol 3-phosphate -> CoA + 1,2-dianteisoheptadecanoyl-sn-glycerol 3-phosphate in the cytosol. anteisoheptadecanoyl-1-acylglycerol-3-phosphate O-acyltransferase (EC 2.3.1.51), no gene assigned.
- ATP + CoA + H+ + fa11 -> PPi + AMP + fa11coa in the cytosol. FACOAL170(ISO) (EC 6.2.1.3), no gene assigned.
- Glycerol-3-phosphate + fa11coa -> CoA + 1-isoheptadecanoyl-sn-glycerol 3-phosphate in the cytosol. isoheptadecanoyl-glycerol-3-phosphate O-acyltransferase (EC 2.3.1.15), no gene assigned.
- fa11coa + 1-isoheptadecanoyl-sn-glycerol 3-phosphate -> CoA + 1,2-diisoheptadecanoyl-sn-glycerol 3-phosphate in the cytosol. isoheptadecanoyl-1-acylglycerol-3-phosphate O-acyltransferase (EC 2.3.1.51), no gene assigned.
- H2O2 + 2 Cl- + 2 RH <-> 2 H2O + 2 RCl in the cytosol. Chloride:hydrogen-peroxide oxidoreductase (EC 1.11.1.10), no gene assigned.
- H2O2 + Cl- + RH <-> 2 H2O + RCl in the cytosol. chloride:hydrogen-peroxide oxidoreductase (EC 1.11.1.10), no gene assigned.
- H2O + NAD + RCHO -> NADH + Carboxylic acid + 2 H+ in the cytosol. Aldehyde:NAD+ oxidoreductase (EC 1.2.1.3), no gene assigned.
- NADH + H+ + Ketone -> NAD + Secondary alcohol in the cytosol. Secondary_alcohol:NAD+ oxidoreductase (EC 1.1.1.1), no gene assigned.
- NADPH + H+ + RCHO -> NADP + 1-Alcohol in the cytosol. primary_alcohol:NADP+ oxidoreductase (EC 1.1.1.2, 1.1.1.71), no gene assigned.
- H2O + Carboxylic ester -> Carboxylic acid + Alcohol + H+ in the cytosol. Carboxylic-ester hydrolase (EC 3.1.1.1), no gene assigned.
- H2O + Alcohol + R-S-S-R -> 2 RSH + ROOH in the cytosol. thiol-containing-reductant:hydroperoxide oxidoreductase (EC 1.11.1.15), no gene assigned.
- 2 RSH + ROOH <-> H2O + ROH + R-S-S-R in the cytosol. thiol-containing-reductant:hydroperoxide oxidoreductase (EC 1.11.1.15), no gene assigned.
- 2 S-Adenosyl-L-methionine + S + Dethiobiotin -> 2 L-Methionine + BIOT + 2 5'-Deoxyadenosine in the cytosol. Dethiobiotin:sulfur sulfurtransferase (EC 2.8.1.6), no gene assigned.
- S-Adenosyl-L-methionine + Dihydroflavodoxin + [Formate C-acetyltransferase]-glycine <-> L-Methionine + 5'-Deoxyadenosine + Flavodoxin semiquinone + [Formate C-acetyltransferase]-glycin-2-yl radical in the cytosol. Formate acetyltransferase-glycine (EC 1.97.1.4), no gene assigned.
- H2O + L-Methionine + trdox <-> trdrd + L-Methionine (S)-S-oxide in the cytosol. L-methionine:thioredoxin-disulfide S-oxidoreductase (EC 1.8.4.11, 1.8.4.13), no gene assigned.
- H2S2O3 + O-Acetyl-L-serine + trdrd -> Acetate + Sulfite + L-Cysteine + trdox in the cytosol. cysteine synthase (Thiosulfate) (EC 4.2.99.8, 2.5.1.47, 2.5.1.49), no gene assigned.
- H2O + trdox + Peptide-L-methionine <-> trdrd + Peptide-L-methionine (S)-S-oxide in the cytosol. peptide-L-methionine:thioredoxin-disulfide S-oxidoreductase (EC 1.8.4.11), no gene assigned.
- Ribonucleoside triphosphate + trdrd -> H2O + 2'-Deoxyribonucleoside triphosphate + trdox in the cytosol. 2'-Deoxyribonucleoside triphosphate:oxydized-thioredoxin (EC 1.17.4.2), no gene assigned.
- H2O + trdox + Peptide-L-methionine <-> trdrd + Peptide-L-methionine (R)-S-oxide in the cytosol. peptide-methionine:thioredoxin-disulfide S-oxidoreductase (EC 1.8.4.12), no gene assigned.
- 2 NADH + H+ + L-Histidine -> H2O + 2 NAD + L-Histidinal in the cytosol. L-Histidinal:NAD+ oxidoreductase (EC 1.1.1.23), no gene assigned.
- H2O + Lecithin -> Carboxylic acid + H+ + 3-Lysolecithin in the cytosol. Phosphatidylcholine 1-acylhydrolase (EC 3.1.1.32), no gene assigned.
- Lecithin + Retinol-(cellular-retinol-binding-protein) <-> 3-Lysolecithin + Retinyl-ester-(cellular-retinol-binding-protein) in the cytosol. Phosphatidylcholine:retinol-(cellular-retinol-binding-protein) (EC 2.3.1.135), no gene assigned.
- O2 + (S)-2-Hydroxyacid -> H2O2 + 2-Oxo acid in the cytosol. (S)-2-Hydroxy-acid:oxygen 2-oxidoreductase (EC 1.1.3.15), no gene assigned.
- NADH + NH3 + 2-Oxo acid -> H2O + NAD + alpha-Amino acid in the cytosol. rxn05778 (EC 1.4.1.1, 1.4.1.2, 1.4.1.3, 1.4.1.4, 1.4.1.5, 1.4.1.7, 1.4.1.8, 1.4.1.9, 1.4.1.10, 1.4.1.12, 1.4.1.15, 1.4.1.19, 1.4.1.20), no gene assigned.
- NADPH + NH3 + 2-Oxo acid -> H2O + NADP + alpha-Amino acid in the cytosol. rxn05779 (EC 1.4.1.1, 1.4.1.2, 1.4.1.3, 1.4.1.4, 1.4.1.5, 1.4.1.7, 1.4.1.8, 1.4.1.9, 1.4.1.10, 1.4.1.12, 1.4.1.15, 1.4.1.19, 1.4.1.20), no gene assigned.
- (2R,3S)-2,3-Dimethylmalate -> Pyruvate + Propionate in the cytosol. 2,3-Dimethylmalate pyruvate-lyase (EC 4.1.3.32), no gene assigned.
- H2O + Triglyceride -> Carboxylic acid + H+ + 1,2-Diacyl-sn-glycerol in the cytosol. triacylglycerol acylhydrolase (EC 3.1.1.3, 3.1.1.34, 3.1.1.79), no gene assigned.
- H2O + 1,2-Diacyl-sn-glycerol -> Carboxylic acid + H+ + 2-Glyceride in the cytosol. 1,2-Diacyl-sn-glycerol acylhydrolase (EC 3.1.1.3), no gene assigned.
- NADH + H+ + trans-2,3-Dehydroacyl-[acyl-carrier protein] -> NAD + Acyl-[acyl-carrier protein] in the cytosol. acyl-[acyl-carrier-protein]:NAD+ oxidoreductase (EC 1.3.1.9), no gene assigned.
- NADH + H+ + Q -> NAD + QH2 in the cytosol. NADH:ubiquinone oxidoreductase (EC 1.6.5.3), no gene assigned.
- S-Adenosyl-L-methionine + DNA adenine -> S-Adenosyl-homocysteine + H+ + DNA 6-methylaminopurine in the cytosol. rxn06285 (EC 2.1.1.72), no gene assigned.
- tRNA uridine -> tRNA pseudouridine in the cytosol. tRNA-uridine uracilmutase (EC 5.4.99.12), no gene assigned.
- H2O + alpha-L-Fucoside -> Alcohol + L-Fucose in the cytosol. alpha-L-fucoside fucohydrolase (EC 3.2.1.51), no gene assigned.
- S-Adenosyl-L-methionine + Phospholipid olefinic fatty acid -> S-Adenosyl-homocysteine + H+ + Phospholipid cyclopropane fatty acid in the cytosol. S-Adenosyl-L-methionine:unsaturated-phospholipid methyltransferase (EC 2.1.1.79), no gene assigned.
- 5-10-Methylenetetrahydrofolate + FADH2 + tRNA UpsiC -> FAD + Tetrahydrofolate + tRNA TpsiC in the cytosol. 5,10-Methylenetetrahydrofolate:tRNA-UpsiC (EC 2.1.1.74), no gene assigned.
- Base Q + tRNA guanine -> H+ + Guanine + tRNA queuine in the cytosol. tRNA-guanine:queuine tRNA-ribosyltransferase (EC 2.4.2.29), no gene assigned.
- H2O + Monoamide of a dicarboxylic acid -> NH3 + Dicarboxylate in the cytosol. Monoamide of a dicarboxylic acid amidohydrolase (EC 3.5.1.3), no gene assigned.
- NAD + Protein dithiol -> NADH + H+ + Protein disulfide in the cytosol. NADH:protein-disulfide oxidoreductase (EC 1.8.1.8), no gene assigned.
- NADP + Protein dithiol <-> NADPH + H+ + Protein disulfide in the cytosol. NADPH:protein-disulfide oxidoreductase (EC 1.8.1.8), no gene assigned.
- UDP-glucose + (Glycerophosphate)n <-> UDP + alpha-D-Glucosylpoly(glycerol phosphate) in the cytosol. UDPglucose:poly(glycerol-phosphate) alpha-D-glucosyltransferase (EC 2.4.1.52), no gene assigned.
- H2O + S-(2-Hydroxyacyl)glutathione -> GSH + 2-Hydroxy carboxylate in the cytosol. S-(2-Hydroxyacyl)glutathione hydrolase (EC 3.1.2.6), no gene assigned.
- H2O + N-Substituted aminoacyl-tRNA -> H+ + tRNA + N-Substituted amino acid in the cytosol. Aminoacyl-tRNA aminoacylhydrolase (EC 3.1.1.29), no gene assigned.
- ATP + [Isocitrate dehydrogenase (NADP+)] -> ADP + [Isocitrate dehydrogenase (NADP+)] phosphate in the cytosol. ATP:[isocitrate dehydrogenase (NADP+)] phosphotransferase (EC 2.7.11.5), no gene assigned.
- H2O + DGDG -> Galactose + MGDG in the cytosol. Digalactosyl-diacylglycerol galactohydrolase (EC 3.2.1.22), no gene assigned.
- H2O + GM1 -> Galactose + GM2 in the cytosol. D-Galactosyl-N-acetyl-D-galactosaminyl-(N-acetylneuraminyl)-D- (EC 3.2.1.23), no gene assigned.
- H2O + Cyanoglycoside -> D-Glucose + Cyanohydrin in the cytosol. Cyanoglycoside glucohydrolase (EC 3.2.1.21), no gene assigned.
- cis-3-Chloro-2-propene-1-ol -> 2 H+ + cis-3-Chloroallyl aldehyde in the cytosol. rxn06889 (EC 1.1.1.1), no gene assigned.
- H2O + Formyl-L-methionyl peptide <-> Formate + H+ + Methionyl peptide in the cytosol. Formyl-L-methionyl peptide amidohydrolase (EC 3.5.1.88), no gene assigned.
- 2 H+ + O2- + Reduced rubredoxin <-> H2O2 + Oxidized rubredoxin in the cytosol. rubredoxin:superoxide oxidoreductase (EC 1.15.1.2), no gene assigned.
- H2O + H+ + N-Carbamoyl-L-amino acid <-> CO2 + NH3 + L-Amino acid in the cytosol. N-carbamoyl-L-amino acid amidohydrolase (EC 3.5.1.87), no gene assigned.
- H2O + Amide -> NH3 + Carboxylic acid in the cytosol. rxn07056 (EC 3.5.1.1, 3.5.1.2, 3.5.1.3, 3.5.1.4, 3.5.1.5, 3.5.1.6, 3.5.1.12, 3.5.1.19, 3.5.1.20, 3.5.1.29, 3.5.1.30, 3.5.1.35, 3.5.1.38, 3.5.1.42, 3.5.1.43, 3.5.1.44), no gene assigned.
- NH3 + Amide -> H2O + H+ + Amidines in the cytosol. rxn07059 (EC 3.5.3.5, 3.5.3.6, 3.5.3.9, 3.5.3.12, 3.5.3.13), no gene assigned.
- NADH + H+ + Chinone -> NAD + Quinol in the cytosol. NADH:quinone oxidoreductase (EC 1.6.5.2), no gene assigned.
- 2 GTP <-> 2 PPi + cdiGMP in the cytosol. rxn07846 (EC 4.6.1.-), no gene assigned.
- NADPH + H+ + 3-oxo-cis-dodec-5-enoyl-[acyl-carrier protein] -> NADP + (R)-3-hydroxy-cis-dodec-5-enoyl-[acyl-carrier protein] in the cytosol. 3-oxoacyl-[acyl-carrier-protein] reductase (n-C12:1) (EC 1.1.1.100), no gene assigned.
- NADPH + H+ + 3-oxo-cis-myristol-7-eoyl-[acyl-carrier protein] -> NADP + (R)-3-hydroxy-cis-myristol-7-eoyl-[acyl-carrier protein] in the cytosol. 3-oxoacyl-[acyl-carrier-protein] reductase (n-C14:1) (EC 1.1.1.100), no gene assigned.
- NADPH + H+ + 3-oxo-cis-palm-9-eoyl-[acyl-carrier protein] -> NADP + (R)-3-hydroxy-cis-palm-9-eoyl-[acyl-carrier protein] in the cytosol. 3-oxoacyl-[acyl-carrier-protein] reductase (n-C16:1) (EC 1.1.1.100), no gene assigned.
- NADPH + H+ + 3-Oxooctadecanoyl-[acyl-carrier protein] -> NADP + R-3-Hydroxyoctadecanoyl-acyl-carrierprotein- in the cytosol. 3-oxoacyl-[acyl-carrier-protein] reductase (n-C18:0) (EC 1.1.1.100), no gene assigned.
- NADPH + H+ + 3-oxo-cis-vacc-11-enoyl-[acyl-carrier protein] -> NADP + (R)-3-hydroxy-cis-vacc-11-enoyl-[acyl-carrier protein] in the cytosol. 3-oxoacyl-[acyl-carrier-protein] reductase (n-C18:1) (EC 1.1.1.100), no gene assigned.
- NADPH + H+ + Acetoacetyl-ACP -> NADP + (R)-3-Hydroxyacyl-[acyl-carrier protein] in the cytosol. 3-oxoacyl-[acyl-carrier-protein] reductase (n-C4:0) (EC 1.1.1.100), no gene assigned.
- H2O + NAD + AIR -> NADH + 2 Formate + 4 H+ + 4-Amino-5-phosphomethyl-2-methylpyrimidine in the cytosol. 4-amino-2-methyl-5-phosphomethylpyrimidine synthetase, no gene assigned.
- S-Adenosyl-L-methionine + S + Dethiobiotin -> L-Methionine + H+ + BIOT + 5'-Deoxyadenosine in the cytosol. Biotin synthase (EC 2.8.1.6), no gene assigned.
- 2 S-Adenosyl-L-methionine + Phosphatidylglycerol dihexadec-9-enoyl -> 2 S-Adenosyl-homocysteine + 2 H+ + cyclopropane phosphatidylglycerol dihexadec-9,10-cyclo-anoyl in the cytosol. cyclopropane fatty acid synthase (Phosphatidylglycerol, n-C16:0) (EC 2.1.1.79), no gene assigned.
- 2 S-Adenosyl-L-methionine + Phosphatidylglycerol dioctadec-11-enoyl -> 2 S-Adenosyl-homocysteine + 2 H+ + cyclopropane phosphatidylglycerol dioctadec-11,12-cyclo-anoyl in the cytosol. cyclopropane fatty acid synthase (Phosphatidylglycerol, n-C18:0) (EC 2.1.1.79), no gene assigned.
- ATP + 1,2-Diacyl-sn-glycerol didodecanoyl -> ADP + 1,2-didodecanoyl-sn-glycerol 3-phosphate in the cytosol. diacylglycerol kinase (n-C12:0) (EC 2.7.1.107), no gene assigned.
- H2O + 1,2-didodecanoyl-sn-glycerol 3-phosphate -> H+ + ddca + 2-dodecanoyl-sn-glycerol 3-phosphate in the cytosol. Phospholipase A1 (phosphatidate, n-C12:0) (periplasm) (EC 3.1.1.32), no gene assigned.
- ATP + 1,2-Diacyl-sn-glycerol ditetradecanoyl -> ADP + 1,2-ditetradecanoyl-sn-glycerol 3-phosphate in the cytosol. diacylglycerol kinase (n-C14:0) (EC 2.7.1.107), no gene assigned.
- H2O + 1,2-ditetradecanoyl-sn-glycerol 3-phosphate -> H+ + Myristic acid + 2-tetradecanoyl-sn-glycerol 3-phosphate in the cytosol. Phospholipase A1 (phosphatidate, n-C14:0) (periplasm) (EC 3.1.1.32), no gene assigned.
- ATP + 1,2-Diacyl-sn-glycerol ditetradec-7-enoyl -> ADP + 1,2-ditetradec-7-enoyl-sn-glycerol 3-phosphate in the cytosol. diacylglycerol kinase (n-C14:1) (EC 2.7.1.107), no gene assigned.
- Tetradecenoyl-ACP + 1-tetradec-7-enoyl-sn-glycerol 3-phosphate <-> ACP + 1,2-ditetradec-7-enoyl-sn-glycerol 3-phosphate in the cytosol. 1-tetradec-7-enoyl-sn-glycerol 3-phosphate O-acyltransferase (n-C14:1) (EC 2.3.1.51), no gene assigned.
- Octadecenoyl-ACP + 1-octadec-11-enoyl-sn-glycerol 3-phosphate <-> ACP + 1,2-dioctadec-11-enoyl-sn-glycerol 3-phosphate in the cytosol. 1-octadec-7-enoyl-sn-glycerol 3-phosphate O-acyltransferase (n-C18:1) (EC 2.3.1.51), no gene assigned.
- Glycerol-3-phosphate + Tetradecenoyl-ACP <-> ACP + 1-tetradec-7-enoyl-sn-glycerol 3-phosphate in the cytosol. glycerol-3-phosphate acyltransferase (C14:1) (EC 2.3.1.15), no gene assigned.
- Glycerol-3-phosphate + Octadecenoyl-ACP <-> ACP + 1-octadec-11-enoyl-sn-glycerol 3-phosphate in the cytosol. glycerol-3-phosphate acyltransferase (C18:1) (EC 2.3.1.15), no gene assigned.
- H2O + 1,2-dioctadec-11-enoyl-sn-glycerol 3-phosphate -> H+ + octadecenoate + 2-octadec-11-enoyl-sn-glycerol 3-phosphate in the cytosol. Phospholipase A1 (phosphatidate, n-C18:1) (periplasm) (EC 3.1.1.32), no gene assigned.
- H2O + 1,2-ditetradec-7-enoyl-sn-glycerol 3-phosphate -> H+ + tetradecenoate + 2-tetradec-7-enoyl-sn-glycerol 3-phosphate in the cytosol. Phospholipase A1 (phosphatidate, n-C14:1) (periplasm) (EC 3.1.1.32), no gene assigned.
- ATP + 1,2-Diacyl-sn-glycerol dihexadecanoyl -> ADP + 1,2-dihexadecanoyl-sn-glycerol 3-phosphate in the cytosol. diacylglycerol kinase (n-C16:0) (EC 2.7.1.107), no gene assigned.
- H2O + 1,2-dihexadecanoyl-sn-glycerol 3-phosphate -> H+ + Palmitate + 2-hexadecanoyl-sn-glycerol 3-phosphate in the cytosol. Phospholipase A1 (phosphatidate, n-C16:0) (periplasm) (EC 3.1.1.32), no gene assigned.
- ATP + 1,2-Diacyl-sn-glycerol dihexadec-9-enoyl -> ADP + 1,2-dihexadec-9-enoyl-sn-glycerol 3-phosphate in the cytosol. diacylglycerol kinase (n-C16:1) (EC 2.7.1.107), no gene assigned.
- H2O + 1,2-dihexadec-9-enoyl-sn-glycerol 3-phosphate -> H+ + hexadecenoate + 2-hexadec-9-enoyl-sn-glycerol 3-phosphate in the cytosol. Phospholipase A1 (phosphatidate, n-C16:1) (periplasm) (EC 3.1.1.32), no gene assigned.
- ATP + 1,2-Diacyl-sn-glycerol dioctadecanoyl -> ADP + 1,2-dioctadecanoyl-sn-glycerol 3-phosphate in the cytosol. diacylglycerol kinase (n-C18:0) (EC 2.7.1.107), no gene assigned.
- ATP + 1,2-Diacyl-sn-glycerol dioctadec-11-enoyl -> ADP + 1,2-dioctadec-11-enoyl-sn-glycerol 3-phosphate in the cytosol. diacylglycerol kinase (n-C18:1) (EC 2.7.1.107), no gene assigned.
- NADH + H+ + trans-3-cis-5-dodecenoyl-[acyl-carrier protein] -> NAD + cis-dodec-5-enoyl-[acyl-carrier protein] in the cytosol. enoyl-[acyl-carrier-protein] reductase (NADH) (n-C12:1) (EC 1.3.1.9), no gene assigned.
- NADH + H+ + trans-3-cis-7-myristoleoyl-[acyl-carrier protein] -> NAD + Tetradecenoyl-ACP in the cytosol. enoyl-[acyl-carrier-protein] reductase (NADH) (n-C14:1) (EC 1.3.1.9), no gene assigned.
- NADH + H+ + trans-3-cis-9-palmitoleoyl-[acyl-carrier protein] -> NAD + Hexadecenoyl-ACP in the cytosol. enoyl-[acyl-carrier-protein] reductase (NADH) (n-C16:1) (EC 1.3.1.9), no gene assigned.
- Hexadecenoyl-ACP + 1-hexadec-9-enoyl-sn-glycerol 3-phosphate -> ACP + 1,2-dihexadec-9-enoyl-sn-glycerol 3-phosphate in the cytosol. 1-hexadec-7-enoyl-sn-glycerol 3-phosphate O-acyltransferase (n-C16:1) (EC 2.3.1.51), no gene assigned.
- Glycerol-3-phosphate + Hexadecenoyl-ACP -> ACP + 1-hexadec-9-enoyl-sn-glycerol 3-phosphate in the cytosol. glycerol-3-phosphate acyltransferase (C16:1) (EC 2.3.1.15), no gene assigned.
- NADH + H+ + trans-octadec-2-enoyl-[acyl-carrier protein] -> NAD + Octadecanoyl-ACP in the cytosol. enoyl-[acyl-carrier-protein] reductase (NADH) (n-C18:0) (EC 1.3.1.9), no gene assigned.
- Octadecanoyl-ACP + 1-octadecanoyl-sn-glycerol 3-phosphate -> ACP + 1,2-dioctadecanoyl-sn-glycerol 3-phosphate in the cytosol. 1-octadecanoyl-sn-glycerol 3-phosphate O-acyltransferase (n-C18:0) (EC 2.3.1.51), no gene assigned.
- Glycerol-3-phosphate + Octadecanoyl-ACP -> ACP + 1-octadecanoyl-sn-glycerol 3-phosphate in the cytosol. glycerol-3-phosphate acyltransferase (C18:0) (EC 2.3.1.15), no gene assigned.
- NADH + H+ + trans-3-cis-11-vacceoyl-[acyl-carrier protein] -> NAD + Octadecenoyl-ACP in the cytosol. enoyl-[acyl-carrier-protein] reductase (NADH) (n-C18:1) (EC 1.3.1.9), no gene assigned.
- ATP + CoA + H+ + Decanoate -> PPi + AMP + Decanoyl-CoA in the cytosol. fatty-acid-CoA ligase (decanoate transport via vectoral Co-A coupling) (EC 6.2.1.3), no gene assigned.
- ATP + CoA + H+ + Hexanoate -> PPi + AMP + Hexanoyl-CoA in the cytosol. fatty-acid-CoA ligase (hexanoate transport via vectoral Co-A coupling) (EC 6.2.1.3), no gene assigned.
- ATP + CoA + H+ + octanoate -> PPi + AMP + Octanoyl-CoA in the cytosol. fatty-acid-CoA ligase (octanoate transport via vectoral Co-A coupling) (EC 6.2.1.3), no gene assigned.
- Glycerol-3-phosphate + Dodecanoyl-ACP -> ACP + 1-dodecanoyl-sn-glycerol 3-phosphate in the cytosol. glycerol-3-phosphate acyltransferase (C12:0) (EC 2.3.1.15), no gene assigned.
- Dodecanoyl-ACP + 1-dodecanoyl-sn-glycerol 3-phosphate -> ACP + 1,2-didodecanoyl-sn-glycerol 3-phosphate in the cytosol. 1-tetradecanoyl-sn-glycerol 3-phosphate O-acyltransferase (n-C12:0) (EC 2.3.1.51), no gene assigned.
- Glycerol-3-phosphate + Myristoyl-ACP -> ACP + 1-tetradecanoyl-sn-glycerol 3-phosphate in the cytosol. glycerol-3-phosphate acyltransferase (C14:0) (EC 2.3.1.15), no gene assigned.
- Myristoyl-ACP + 1-tetradecanoyl-sn-glycerol 3-phosphate -> ACP + 1,2-ditetradecanoyl-sn-glycerol 3-phosphate in the cytosol. 1-tetradecanoyl-sn-glycerol 3-phosphate O-acyltransferase (n-C14:0) (EC 2.3.1.51), no gene assigned.
- Myristoyl-CoA + 1-tetradecanoyl-sn-glycerol 3-phosphate -> CoA + 1,2-ditetradecanoyl-sn-glycerol 3-phosphate in the cytosol. myristoyl-1-acylglycerol-3-phosphate O-acyltransferase (EC 2.3.1.51), no gene assigned.
- Glycerol-3-phosphate + Palmitoyl-ACP -> ACP + 1-hexadecanoyl-sn-glycerol 3-phosphate in the cytosol. glycerol-3-phosphate acyltransferase (C16:0) (EC 2.3.1.15), no gene assigned.
- Palmitoyl-ACP + 1-hexadecanoyl-sn-glycerol 3-phosphate -> ACP + 1,2-dihexadecanoyl-sn-glycerol 3-phosphate in the cytosol. 1-hexadecanoyl-sn-glycerol 3-phosphate O-acyltransferase (n-C16:0) (EC 2.3.1.51), no gene assigned.
- Palmitoyl-CoA + 1-hexadecanoyl-sn-glycerol 3-phosphate -> CoA + 1,2-dihexadecanoyl-sn-glycerol 3-phosphate in the cytosol. palmitoyl-1-acylglycerol-3-phosphate O-acyltransferase (EC 2.3.1.51), no gene assigned.
- ATP + L-Lysine + H+ + tRNA(Lys) -> PPi + AMP + L-Lysine-tRNA (Lys) in the cytosol. Lysyl-tRNA synthetase (EC 6.1.1.6), no gene assigned.
- H2O + two disacharide linked murein units, pentapeptide crosslinked tetrapeptide (A2pm->D-ala) (middle of chain) <-> Ala-Ala + two disacharide linked murein units, tripeptide crosslinked tetrapeptide (A2pm->D-ala) (middle of chain) in the cytosol. murein L,D-carboxypeptidase (murein5px4p) (periplasm) (EC 3.4.17.13), no gene assigned.
- H2O + two linked disacharide pentapeptide murein units (uncrosslinked, middle of chain) <-> Ala-Ala + two linked disacharide pentapeptide and tripeptide murein units (uncrosslinked, middle of chain) in the cytosol. murein L,D-carboxypeptidase (murein5p5p) (periplasm) (EC 3.4.17.13), no gene assigned.
- H2O + two disacharide linked murein units, pentapeptide corsslinked tripeptide (A2pm->A2pm) (middle of chain) <-> Ala-Ala + two disacharide linked murein units, tripeptide crosslinked tripeptide (A2pm->A2pm) (middle of chain) in the cytosol. murein L,D-carboxypeptidase (murein5px3p) (periplasm) (EC 3.4.17.13), no gene assigned.
- H2O + dIMP -> Phosphate + H+ + Deoxyinosine in the cytosol. 5'-nucleotidase (dIMP) (EC 3.1.3.5), no gene assigned.
- H2O + GTP -> H+ + Guanosine + Triphosphate in the cytosol. Nucleoside triphosphate tripolyhydrolase (EC 3.1.5.1), no gene assigned.
- H2O + Phosphatidylglycerol didodecanoyl -> H+ + ddca + 2-Acyl-sn-glycero-3-phosphoglycerol dodecanoyl in the cytosol. Phospholipase A1 (phosphatidylglycerol, n-C12:0) (periplasm) (EC 3.1.1.32), no gene assigned.
- H2O + Phosphatidylglycerol ditetradecanoyl -> H+ + Myristic acid + 2-Acyl-sn-glycero-3-phosphoglycerol tetradecanoyl in the cytosol. Phospholipase A1 (phosphatidylglycerol, n-C14:0) (periplasm) (EC 3.1.1.32), no gene assigned.
- H2O + Phosphatidylglycerol ditetradec-7-enoyl -> H+ + tetradecenoate + 2-Acyl-sn-glycero-3-phosphoglycerol tetradec-7-enoyl in the cytosol. Phospholipase A1 (phosphatidylglycerol, n-C14:1) (periplasm) (EC 3.1.1.32), no gene assigned.
- H2O + Phosphatidylglycerol dihexadecanoyl -> H+ + Palmitate + 2-Acyl-sn-glycero-3-phosphoglycerol hexadecanoyl in the cytosol. Phospholipase A1 (phosphatidylglycerol, n-C16:0) (periplasm) (EC 3.1.1.32), no gene assigned.
- H2O + Phosphatidylglycerol dihexadec-9-enoyl -> H+ + hexadecenoate + 2-Acyl-sn-glycero-3-phosphoglycerol hexadec-9-enoyl in the cytosol. Phospholipase A1 (phosphatidylglycerol, n-C16:1) (periplasm) (EC 3.1.1.32), no gene assigned.
- H2O + Phosphatidylglycerol dioctadecanoyl -> H+ + ocdca + 2-Acyl-sn-glycero-3-phosphoglycerol octadecanoyl in the cytosol. Phospholipase A1 (phosphatidylglycerol, n-C18:0) (periplasm) (EC 3.1.1.32), no gene assigned.
- H2O + Phosphatidylglycerol dioctadec-11-enoyl -> H+ + octadecenoate + 2-Acyl-sn-glycero-3-phosphoglycerol octadec-11-enoyl in the cytosol. Phospholipase A1 (phosphatidylglycerol, n-C18:1) (periplasm) (EC 3.1.1.32), no gene assigned.
- ATP + Phosphate + H+ <-> ADP + PPi in the cytosol. polyphosphate kinase (EC 2.7.4.1), no gene assigned.
- H2O + UDP-N-acetylglucosamine -> UMP + N-Acetyl-D-glucosamine1-phosphate in the cytosol. UDP-N-acetyl-D-glucosamine pyrophosphohydrolase (periplasm) (EC 3.6.1.45), no gene assigned.
- H2O + UDP-galactose -> UMP + D-Galactose 1-phosphate in the cytosol. UDPgalactose pyrophosphohydrolase (EC 3.6.1.45), no gene assigned.
- H2O + UDPglucuronate -> UMP + D-Glucuronate 1-phosphate in the cytosol. UDP-D-glucuronate pyrophosphohydrolase (periplasm) (EC 3.6.1.45), no gene assigned.
- NADH + H+ + L-Sorbose -> NAD + D-Gulitol in the cytosol. L-sorbitol dehydrogenase (L-sorbose-producing) (EC 1.1.1.14), no gene assigned.
- Amylose <-> Glycogen in the cytosol. 1,4-alpha-glucan branching enzyme (EC 2.4.1.18), no gene assigned.
- Phosphate + H+ + Glycogen <-> Glucose-1-phosphate + glycogen(n-1) in the cytosol. cpd00155 phosphorylase (EC 2.4.1.1), no gene assigned.
- Phosphate + H+ + branching glycogen <-> Glucose-1-phosphate + glycogen(n-1)branch in the cytosol. glycogen phosphorylase (EC 2.4.1.1), no gene assigned.
- ADPglucose + glycogen(n-1) <-> ADP + Glycogen in the cytosol. glycogen synthase (ADPGlc) (EC 2.4.1.21), no gene assigned.
- Glycogen <-> branching glycogen in the cytosol. 1,4-alpha-glucan branching enzyme (glycogen -> bglycogen) (EC 2.4.1.18), no gene assigned.
- 2-Methylcitrate -> Pyruvate + Succinate in the cytosol. methyisocitrate lyase, mitochondrial (EC 4.1.3.30), no gene assigned.
- NADH + L-Glutamyl 5-phosphate <-> NAD + Phosphate + L-Glutamate5-semialdehyde in the cytosol. glutamate-5-semialdehyde dehydrogenase (EC 1.2.1.41), no gene assigned.
- ATP + CoA + H+ + hexacosanoate -> PPi + AMP + Hexacosanoyl-CoA in the cytosol. fatty-acid--CoA ligase (n-C26:0), peroxisomal (EC 6.2.1.3), no gene assigned.
- ATP + CoA + H+ + tetracosanoate -> PPi + AMP + Lignoceroyl-CoA in the cytosol. fatty-acid--CoA ligase (n-C24:0), peroxisomal (EC 6.2.1.3), no gene assigned.
- ATP + CoA + H+ + octadecynoate -> PPi + AMP + Octadecynoyl-CoA in the cytosol. fatty-acid--CoA ligase (octadecynoate) (EC 6.2.1.3), no gene assigned.
- S + Dethiobiotin -> 2 H+ + BIOT in the cytosol. biotin synthase (EC 2.8.1.6), no gene assigned.
- S-Adenosyl-L-methionine + Cytosine -> S-Adenosyl-homocysteine + H+ + 5-Methylcytosine in the cytosol. cytosine 5-methyltransferase (EC 2.1.1.37), no gene assigned.
- 2,3-Dihydroxy-3-methylvalerate -> H2O + (R)-2-Oxo-3-methylpentanoate in the cytosol. dihydroxy-acid dehydratase (2,3-dihydroxy-3-methylpentanoate) (EC 4.2.1.9), no gene assigned.
- ATP + CoA + Fatty acid (Iso-C16:1) -> PPi + AMP + Iso-C16:1 CoA in the cytosol. fatty-acid--CoA ligase (Iso-C16:1) (EC 6.2.1.3), no gene assigned.
- ATP + CoA + Fatty acid (Anteiso-C17:1) -> PPi + AMP + Anteiso-C17:1 CoA in the cytosol. fatty-acid--CoA ligase (anteiso-C17:1) (EC 6.2.1.3), no gene assigned.
- ATP + CoA + Fatty acid (Iso-C17:1) -> PPi + AMP + Iso-C17:1 CoA in the cytosol. fatty-acid--CoA ligase (Iso-C17:1) (EC 6.2.1.3), no gene assigned.
- H2O + CMP + H+ -> NH3 + UMP in the cytosol. dCMP deaminase (CMP) (EC 3.5.4.12), no gene assigned.
- NAD + GTP -> NADP + GDP in the cytosol. NAD kinase (GTP) (EC 2.7.1.23), no gene assigned.
- NAD + dGTP -> NADP + dGDP in the cytosol. NAD kinase (dGTP) (EC 2.7.1.23), no gene assigned.
- NAD + TTP -> NADP + dTDP in the cytosol. NAD kinase (dTTP) (EC 2.7.1.23), no gene assigned.
- H2O + ATP + Cbl <-> Phosphate + PPi + Calomide in the cytosol. cob(I)alamin adenosyltransferase (EC 2.5.1.17), no gene assigned.
- L-Serine + CDP-diacylglycerol -> CMP + phosphatidylserine (Ecoli) in the cytosol. Phosphatidylserine syntase (Ecoli) (EC 2.7.8.8), no gene assigned.
- H+ + phosphatidylserine (Ecoli) -> CO2 + Phosphatidylethanolamine (Ecoli) in the cytosol. Phosphatidylserine decarboxylase (Ecoli) (EC 4.1.1.65), no gene assigned.
- 45 UDP-glucose + Prenol-45n teichoic acid -> 45 UDP + Prenol-45n teichoic acid-glucose substituted in the cytosol. Poly(glycerol-phosphate) alpha-glucosyltransferase (EC 2.4.1.52), no gene assigned.
- Glycerol-3-phosphate + Palmitoyl-CoA -> CoA + 1-hexadecanoyl-sn-glycerol 3-phosphate in the cytosol. palmitoyl-glycerol-3-phosphate O-acyltransferase (EC 2.3.1.15), no gene assigned.
- Glycerol-3-phosphate + Myristoyl-CoA -> CoA + 1-tetradecanoyl-sn-glycerol 3-phosphate in the cytosol. myristoyl-glycerol-3-phosphate O-acyltransferase (EC 2.3.1.15), no gene assigned.
- CO2 + Diisoheptadecanoylphosphatidylethanolamine -> 2 H+ + Diisoheptadecanoylphosphatidylserine in the cytosol. isoheptadecanoyl-phosphatidylserine decarboxylase (EC 4.1.1.65), no gene assigned.
- CO2 + Dianteisoheptadecanoylphosphatidylethanolamine -> 2 H+ + Dianteisoheptadecanoylphosphatidylserine in the cytosol. anteisoheptadecanoyl-phosphatidylserine decarboxylase (EC 4.1.1.65), no gene assigned.
- CO2 + Diisotetradecanoylphosphatidylethanolamine -> 2 H+ + Diisotetradecanoylphosphatidylserine in the cytosol. isotetradecanoyl-phosphatidylserine decarboxylase (EC 4.1.1.65), no gene assigned.
- CO2 + Diisopentadecanoylphosphatidylethanolamine -> 2 H+ + Diisopentadecanoylphosphatidylserine in the cytosol. isopentadecanoyl-phosphatidylserine decarboxylase (EC 4.1.1.65), no gene assigned.
- CO2 + Dianteisopentadecanoylphosphatidylethanolamine -> 2 H+ + Dianteisopentadecanoylphosphatidylserine in the cytosol. anteisopentadecanoyl-phosphatidylserine decarboxylase (EC 4.1.1.65), no gene assigned.
- CO2 + Diisohexadecanoylphosphatidylethanolamine -> 2 H+ + Diisohexadecanoylphosphatidylserine in the cytosol. isohexadecanoyl-phosphatidylserine decarboxylase (EC 4.1.1.65), no gene assigned.
- ATP + 1,2-Diisoheptadecanoyl-sn-glycerol -> ADP + 1,2-diisoheptadecanoyl-sn-glycerol 3-phosphate in the cytosol. isoheptadecanoyl-Diacylglycerol kinase (EC 2.7.1.107), no gene assigned.
- ATP + 1,2-Dianteisoheptadecanoyl-sn-glycerol -> ADP + 1,2-dianteisoheptadecanoyl-sn-glycerol 3-phosphate in the cytosol. anteisoheptadecanoyl-Diacylglycerol kinase (EC 2.7.1.107), no gene assigned.
- ATP + 1,2-Diisotetradecanoyl-sn-glycerol -> ADP + 1,2-diisotetradecanoyl-sn-glycerol 3-phosphate in the cytosol. isotetradecanoyl-Diacylglycerol kinase (EC 2.7.1.107), no gene assigned.
- ATP + 1,2-Diisopentadecanoyl-sn-glycerol -> ADP + 1,2-diisopentadecanoyl-sn-glycerol 3-phosphate in the cytosol. isopentadecanoyl-Diacylglycerol kinase (EC 2.7.1.107), no gene assigned.
- ATP + 1,2-Dianteisopentadecanoyl-sn-glycerol -> ADP + 1,2-dianteisopentadecanoyl-sn-glycerol 3-phosphate in the cytosol. anteisopentadecanoyl-Diacylglycerol kinase (EC 2.7.1.107), no gene assigned.
- ATP + 1,2-Diisohexadecanoyl-sn-glycerol -> ADP + 1,2-diisohexadecanoyl-sn-glycerol 3-phosphate in the cytosol. isohexadecanoyl-Diacylglycerol kinase (EC 2.7.1.107), no gene assigned.
- 24 UDP-glucose + Palmitoyllipoteichoic acid (n=24), linked, unsubstituted -> 24 UDP + Palmitoyllipoteichoic acid (n=24), linked, glucose substituted in the cytosol. palmitoyl-lipoteichoic acid synthesis (n=24), linked, glucose substituted (EC 2.4.1.52), no gene assigned.
- 24 UDP-glucose + Myristoyllipoteichoic acid (n=24), linked, unsubstituted -> 24 UDP + Myristoyllipoteichoic acid (n=24), linked, glucose substituted in the cytosol. myristoyl-lipoteichoic acid synthesis (n=24), linked, glucose substituted (EC 2.4.1.52), no gene assigned.
- 24 UDP-glucose + Stearoyllipoteichoic acid (n=24), linked, unsubstituted -> 24 UDP + Stearoyllipoteichoic acid (n=24), linked, glucose substituted in the cytosol. stearoyl-lipoteichoic acid synthesis (n=24), linked, glucose substituted (EC 2.4.1.52), no gene assigned.
- 24 UDP-glucose + Isoheptadecanoyllipoteichoic acid (n=24), linked, unsubstituted -> 24 UDP + Isoheptadecanoyllipoteichoic acid (n=24), linked, glucose substituted in the cytosol. isoheptadecanoyl-lipoteichoic acid synthesis (n=24), linked, glucose substituted (EC 2.4.1.52), no gene assigned.
- 24 UDP-glucose + Anteisoheptadecanoyllipoteichoic acid (n=24), linked, unsubstituted -> 24 UDP + Anteisoheptadecanoyllipoteichoic acid (n=24), linked, glucose substituted in the cytosol. anteisoheptadecanoyl-lipoteichoic acid synthesis (n=24), linked, glucose substituted (EC 2.4.1.52), no gene assigned.
- 24 UDP-glucose + Isotetradecanoyllipoteichoic acid (n=24), linked, unsubstituted -> 24 UDP + Isotetradecanoyllipoteichoic acid (n=24), linked, glucose substituted in the cytosol. isotetradecanoyl-lipoteichoic acid synthesis (n=24), linked, glucose substituted (EC 2.4.1.52), no gene assigned.
- 24 UDP-glucose + Isopentadecanoyllipoteichoic acid (n=24), linked, unsubstituted -> 24 UDP + Isopentadecanoyllipoteichoic acid (n=24), linked, glucose substituted in the cytosol. isopentadecanoyl-lipoteichoic acid synthesis (n=24), linked, glucose substituted (EC 2.4.1.52), no gene assigned.
- 24 UDP-glucose + Anteisopentadecanoyllipoteichoic acid (n=24), linked, unsubstituted -> 24 UDP + Anteisopentadecanoyllipoteichoic acid (n=24), linked, glucose substituted in the cytosol. anteisopentadecanoyl-lipoteichoic acid synthesis (n=24), linked, glucose substituted (EC 2.4.1.52), no gene assigned.
- 24 UDP-glucose + Isohexadecanoyllipoteichoic acid (n=24), linked, unsubstituted -> 24 UDP + Isohexadecanoyllipoteichoic acid (n=24), linked, glucose substituted in the cytosol. isohexadecanoyl-lipoteichoic acid synthesis (n=24), linked, glucose substituted (EC 2.4.1.52), no gene assigned.
- ATP + CoA + H+ + fa1 -> PPi + AMP + Iso-C14:0 CoA in the cytosol. fatty-acid--CoA ligase (Iso-C14:0) (EC 6.2.1.3), no gene assigned.
- ATP + CoA + H+ + fa4 -> PPi + AMP + Anteiso-C15:0 CoA in the cytosol. fatty-acid--CoA ligase (anteiso-C15:0) (EC 6.2.1.3), no gene assigned.
- ATP + CoA + H+ + fa3 -> PPi + AMP + Iso-C15:0 CoA in the cytosol. fatty-acid--CoA ligase (Iso-C15:0) (EC 6.2.1.3), no gene assigned.
- ATP + CoA + H+ + fa6 -> PPi + AMP + Iso-C16:0 CoA in the cytosol. fatty-acid--CoA ligase (Iso-C16:0) (EC 6.2.1.3), no gene assigned.
- ATP + CoA + H+ + fa12 -> PPi + AMP + Anteiso-C17:0 CoA in the cytosol. fatty-acid--CoA ligase (anteiso-C17:0) (EC 6.2.1.3), no gene assigned.
- ATP + CoA + H+ + fa11 -> PPi + AMP + Iso-C17:0 CoA in the cytosol. fatty-acid--CoA ligase (Iso-C17:0) (EC 6.2.1.3), no gene assigned.
- S-Adenosyl-L-methionine + tRNA guanine -> S-Adenosyl-homocysteine + H+ + tRNA containing N1-methylguanine in the cytosol. S-Adenosyl-L-methionine:tRNA (guanine-N1-)-methyltransferase (EC 2.1.1.31), no gene assigned.
- S-Adenosyl-L-methionine + tRNA guanine -> S-Adenosyl-homocysteine + tRNA containing N7-methylguanine in the cytosol. S-Adenosyl-L-methionine:tRNA (guanine-N7-)-methyltransferase (EC 2.1.1.33), no gene assigned.
- Fe2+ + Protoporphyrin <-> Heme + 2 H+ in the cytosol. ferrochelatase, no gene assigned.
- H2O + Crotonyl-CoA <-> 3-Hydroxybutyryl-CoA in the cytosol. 3-Hydroxybutyryl-CoA-hydratase, no gene assigned.
- NAD + 3-Hydroxybutyryl-CoA <-> NADH + H+ + Acetoacetyl-CoA in the cytosol. 3-Hydroxybutyryl-CoA-reductase, no gene assigned.
- NADP + H+ + ferrodoxin (reduced form 4:2) <-> NADPH + ferrodoxin (oxidized form 4:2) in the cytosol. ferredoxin-NADP reductase (EC 1.18.1.2), no gene assigned.
- L-Proline + Ubiquinone-8 -> H+ + 1-Pyrroline-5-carboxylate + Ubiquinol-8 in the cytosol. proline oxidase (EC 1.5.1.2), no gene assigned.
- 4-Aminobutanal + 1,3-Propanediamine + FADH2 -> H2O + FAD + Spermidine in the cytosol. Spermidine dehydrogenase, no gene assigned.
- 2 Undecaprenyl-diphospho-N-acetylmuramoyl--N-acetylglucosamine-L-ala-D-glu-meso-2-6-diaminopimeloyl-D-ala-D-ala -> 2 H+ + 2 Bactoprenyl diphosphate + two linked disacharide pentapeptide murein units (uncrosslinked, middle of chain) in the cytosol. Peptidoglycan subunit synthesis, no gene assigned.
- ATP + tRNA uridine + C15812 <-> PPi + AMP + C15811 + tRNA containing s2U in the cytosol. [enzyme]-S-sulfanylcysteine:tRNA-uridine sulfurtransferase(ATP-hydrolysing) (EC 2.8.1.4), no gene assigned.
- NADPH + H+ + 2-Keto-D-gluconic acid -> NADP + GLCN in the cytosol. D-gluconate:NADP+ 2-oxidoreductase (EC 1.1.1.215), no gene assigned.
- ATP + Protein tyrosine -> ADP + Protein tyrosine phosphate in the cytosol. ATP:[protein]-L-tyrosine O-phosphotransferase (receptor-type) (EC 2.7.10.1, 2.7.10.2, 2.7.12.1, 2.7.12.2), no gene assigned.
- H2O + Protein tyrosine phosphate -> Phosphate + H+ + Protein tyrosine in the cytosol. Protein-tyrosine-phosphate phosphohydrolase (EC 3.1.3.48), no gene assigned.